Pathway: Dorso-ventral axis formation - Oncorhynchus keta (chum salmon)
KEGG pathway oke04320
Organism: Oncorhynchus keta (chum salmon) (Eukaryotes > Animals > Fishes > other Teleostei)
The steps and any description are KEGG's general ones. This genome's genes are matched to them by orthology.
Class: Organismal Systems > Development and regeneration

Interactions and regulation (reference wiring, genes placed by orthology):
Key: -> activation, -| inhibition, => induced expression, =| repressed expression, --- binding, -+- dissociation, ..> indirect effect, -/- lost interaction, ... state change.
118361762 [EGFR] group (118361762 [EGFR], 118370654 [EGFR], 118394834 [EGFR], 118401938 [EGFR]) -> 118365576 [GRB2] group (118365576 [GRB2], 118365702 [GRB2], 118384680 [GRB2], 118389304 [GRB2])
sos2 group (sos2, 118365065 [SOS], 118389101 [SOS], 127915780 [SOS]) --- 118365576 [GRB2] group
kras/zgc:55558/118401106 [KRAS] --- 118365576 [GRB2] group
kras/zgc:55558/118401106 [KRAS] -> 127923762 [BRAF]/127926940 [BRAF]
118358931 [ERK] group (118358931 [ERK], 118380828 [ERK], 118384271 [ERK], 127907089 [ERK]) phosphorylates 118370773 [ETS1]/118389858 [ETS1]/118397522 [ETS1]
118358931 [ERK] group -| etv7/118366317 [ETV6_7]/118392452 [ETV6_7]

Genes:
piwil1 (118393134): aubergine [K02156]
piwil2 (118393364): aubergine [K02156]
118369779: LOW QUALITY PROTEIN: formin-2 [K02184]
118381381: LOW QUALITY PROTEIN: formin-2-like [K02184]
118358163: neurogenic locus notch homolog protein 1-like isoform X1 [K02599]
118387803: neurogenic locus notch homolog protein 1-like [K02599]
118370773: protein c-ets-1-B isoform X1 [K02678]
118389858: protein c-ets-1-B-like isoform X1 [K02678]
118397522: protein c-ets-1-B isoform X1 [K02678]
118365065: son of sevenless homolog 1-like isoform X5 [K03099]
sos2 (118378050): son of sevenless homolog 2 [K03099]
118389101: son of sevenless homolog 1-like isoform X1 [K03099]
127915780: son of sevenless homolog 2-like [K03099]
118366317: transcription factor ETV6-like isoform X1 [K03211]
118392452: transcription factor ETV6-like isoform X1 [K03211]
etv7 (127913041): transcription factor ETV7 isoform X1 [K03211]
118361762: melanoma receptor tyrosine-protein kinase-like isoform X1 [K04361; EC 2.7.10.1]
118370654: melanoma receptor tyrosine-protein kinase-like [K04361; EC 2.7.10.1]
118394834: epidermal growth factor receptor-like isoform X1 [K04361; EC 2.7.10.1]
118401938: epidermal growth factor receptor-like [K04361; EC 2.7.10.1]
118365576: growth factor receptor-bound protein 2 [K04364]
118365702: growth factor receptor-bound protein 2-like [K04364]
118384680: growth factor receptor-bound protein 2 [K04364]
118389304: growth factor receptor-bound protein 2-like [K04364]
127923762: serine/threonine-protein kinase B-raf-like [K04365; EC 2.7.11.1]
127926940: LOW QUALITY PROTEIN: serine/threonine-protein kinase B-raf-like [K04365; EC 2.7.11.1]
118358931: mitogen-activated protein kinase 1-like [K04371; EC 2.7.11.24]
118380828: mitogen-activated protein kinase 1-like isoform X1 [K04371; EC 2.7.11.24]
118384271: mitogen-activated protein kinase 1-like [K04371; EC 2.7.11.24]
127907089: mitogen-activated protein kinase 1 [K04371; EC 2.7.11.24]
zgc:55558 (118380185): GTPase KRas [K07827]
kras (118395795): GTPase KRas isoform X1 [K07827]
118401106: GTPase KRas isoform X1 [K07827]
118359194: Notch 2 [K20994]
notch2 (118390327): Notch 2 [K20994]
118365794: Notch 3 [K20995]
notch3 (118384165): Notch 3 [K20995]
